Pathway: Lysine degradation - Chlamydia avium
KEGG pathway cav00310
Organism: Chlamydia avium (Prokaryotes > Bacteria > Chlamydiota > Chlamydia)
The steps and any description are KEGG's general ones. This genome's genes are matched to them by orthology.
Class: Metabolism > Amino acid metabolism

[Reactions]
[Dihydrolipoyllysine-residue succinyltransferase] S-glutaryldihydrolipoyllysine => Glutaryl-CoA. Glutaryl-CoA + Enzyme N6-(dihydrolipoyl)lysine <=> CoA + [Dihydrolipoyllysine-residue succinyltransferase] S-glutaryldihydrolipoyllysine (R02571, EC 2.3.1.61). Catalysed by 2-oxoglutarate dehydrogenase E2 component (dihydrolipoamide succinyltransferase): odhB (M832_00490), sucB (M832_02280).
Enzyme N6-(dihydrolipoyl)lysine => Enzyme N6-(lipoyl)lysine. Enzyme N6-(dihydrolipoyl)lysine + NAD+ <=> Enzyme N6-(lipoyl)lysine + NADH + H+ (R07618, EC 1.8.1.4). Catalysed by dihydrolipoyl dehydrogenase: lpdA (M832_07150).
